# Nonlabens sediminis NBRC 100970

Carbohydrate-active enzymes of this genome, by CAZy family (locus or protein name [GenBank protein]).
Taxonomy ID: 319236
Lineage: cellular organisms; Bacteria; Pseudomonadati; FCB group; Bacteroidota/Chlorobiota group; Bacteroidota; Flavobacteriia; Flavobacteriales; Flavobacteriaceae; Nonlabens
Glycoside Hydrolases (GH) in 25 proteins; GlycosylTransferases (GT) in 53 proteins; Polysaccharide Lyases (PL) in 1 proteins; Carbohydrate Esterases (CE) in 2 proteins; Carbohydrate-Binding Modules (CBM) in 9 proteins

GH2 (1): BST91_07040 [ARN71410.1]
GH3 (1): BST91_05290 [ARN71105.1]
GH5 (1): BST91_11510 [ARN72242.1]
GH13 (4): BST91_07585 [ARN72592.1]; BST91_09505 [ARN71865.1]; BST91_09500 [ARN71864.1]; BST91_09495 [ARN71863.1]
GH16 (1): BST91_06670 [ARN71342.1]
GH17 (2): BST91_06650 [ARN71338.1]; BST91_06660 [ARN71340.1]
GH20 (1): BST91_07025 [ARN71407.1]
GH23 (1): BST91_06235 [ARN71272.1]
GH23+CBM50+CBM50 (1): BST91_11215 [ARN72186.1]
GH25 (1): BST91_06830 [ARN72584.1]
GH30 (1): BST91_06655 [ARN71339.1]
GH53 (1): BST91_02335 [ARN70578.1]
GH65 (1): BST91_09510 [ARN71866.1]
GH73+CBM50 (1): BST91_08205 [ARN71625.1]
GH92 (1): BST91_04470 [ARN70955.1]
GH113 (1): BST91_00555 [ARN70255.1]
GH149 (1): BST91_06665 [ARN71341.1]
GH171 (1): BST91_00270 [ARN70205.1]
GHnc (1): BST91_09980 [ARN71957.1]
GT2 (22): BST91_07965 [ARN71580.1]; BST91_11495 [ARN72239.1]; BST91_08910 [ARN71756.1]; BST91_08945 [ARN71763.1]; BST91_07980 [ARN71583.1]; BST91_12705 [ARN72461.1]; BST91_07920 [ARN71571.1]; BST91_09770 [ARN71916.1]; BST91_11950 [ARN72323.1]; BST91_09765 [ARN71915.1]; BST91_00360 [ARN70220.1]; BST91_08675 [ARN71710.1]; BST91_07975 [ARN71582.1]; BST91_07985 [ARN71584.1]; BST91_08680 [ARN71711.1]; BST91_04145 [ARN70894.1]; BST91_09850 [ARN71931.1]; BST91_07910 [ARN71569.1]; BST91_06950 [ARN72586.1]; BST91_08915 [ARN71757.1]; BST91_02970 [ARN70677.1]; BST91_07875 [ARN71563.1]
GT4 (10): BST91_07900 [ARN71567.1]; BST91_07080 [ARN71418.1]; BST91_04585 [ARN70976.1]; BST91_07925 [ARN71572.1]; BST91_08695 [ARN71714.1]; BST91_05295 [ARN71106.1]; BST91_04000 [ARN70869.1]; BST91_11150 [ARN72173.1]; BST91_07090 [ARN71420.1]; BST91_07995 [ARN71586.1]
GT5 (1): BST91_11895 (fragment) [ARN72314.1]
GT9 (2): BST91_08670 [ARN71709.1]; BST91_11395 [ARN72219.1]
GT19 (1): BST91_09440 [ARN71853.1]
GT28 (1): BST91_01010 [ARN70332.1]
GT30 (1): BST91_12225 [ARN72373.1]
GT32 (1): BST91_07970 [ARN71581.1]
GT51 (2): BST91_10445 [ARN72611.1]; BST91_10155 [ARN71990.1]
GT119 (2): BST91_09735 [ARN71910.1]; BST91_01005 [ARN70331.1]
GT121 (2): BST91_11145 [ARN72172.1]; BST91_11155 [ARN72174.1]
GTnc (8): BST91_08930 [ARN71760.1]; BST91_07960 [ARN71579.1]; BST91_07915 [ARN71570.1]; BST91_08925 [ARN71759.1]; BST91_03035 [ARN70690.1]; BST91_11515 [ARN72243.1]; BST91_01600 [ARN70441.1]; BST91_07950 [ARN71577.1]
PLnc (1): BST91_03995 [ARN70868.1]
CE11 (1): BST91_05965 [ARN71225.1]
CE14 (1): BST91_02820 [ARN72536.1]
CBM48+CBM48+CBM48 (1): BST91_00715 [ARN70284.1]
CBM50 (1): BST91_04495 [ARN70960.1]
CBM50+CBM50+CBM50 (1): BST91_02575 [ARN70610.1]
CBM98+CBM48+GH13 (1): BST91_09545 [ARN71873.1]
CBM102 (1): BST91_06645 [ARN71337.1]
CBM102+GH16 (1): BST91_12405 [ARN72405.1]